Organism: Medicago truncatula
Source: MapMan bin assignment (PLAZA 5.0)

Genes assigned to this bin (1):
- Medtr4g012810

MapMan bin: Protein biosynthesis > organelle machinery > plastidial ribosome > plastidial ribosome-associated proteins > ribosome biogenesis factor (CGL20)
Identifier: 17.7.2.3.5
Parent bin: Protein biosynthesis > organelle machinery > plastidial ribosome > plastidial ribosome-associated proteins
